One subsystem of EMBL GEMs Sulfitobacter marinus DSM 23422, a genome-scale metabolic model of Sulfitobacter marinus DSM 23422: 14 reactions and 1 gene.
The model file names no subsystems; reactions are grouped by the subsystem or pathway that their identifiers have in BiGG, VMH, KEGG or MetaCyc, so a group may be only a fragment of its pathway.

- CoA + C10:0-Medium-chain length Polyhydroxyalkanoate. => (R)-Hydroxydecanoyl-CoA + Medium-chain length Polyhydroxyalkanoate growing. in the cytosol. DPHAPC100, no gene assigned.
- (R)-Hydroxydecanoyl-CoA + Medium-chain length Polyhydroxyalkanoate growing. => CoA + C10:0-Medium-chain length Polyhydroxyalkanoate. in the cytosol. PHAPC100, encoded by WP_093914502.1.
- (R)-3-Hydroxydodecanoyl-CoA + Medium-chain length Polyhydroxyalkanoate growing. => CoA + C12:0-Medium-chain length Polyhydroxyalkanoate. in the cytosol. PHAPC120, encoded by WP_093914502.1.
- CoA + C12:0-Medium-chain length Polyhydroxyalkanoate. => (R)-3-Hydroxydodecanoyl-CoA + Medium-chain length Polyhydroxyalkanoate growing. in the cytosol. DPHAPC120, no gene assigned.
- (R)-Hydroxydodecanoyl-5-en-CoA + Medium-chain length Polyhydroxyalkanoate growing. => CoA + C12:1-Medium-chain length Polyhydroxyalkanoate. in the cytosol. PHAPC121, encoded by WP_093914502.1.
- CoA + C12:1-Medium-chain length Polyhydroxyalkanoate. => (R)-Hydroxydodecanoyl-5-en-CoA + Medium-chain length Polyhydroxyalkanoate growing. in the cytosol. DPHAPC121, no gene assigned.
- (R)-3-hydroxytetradecanoyl-coa + Medium-chain length Polyhydroxyalkanoate growing. => CoA + C14:0-Medium-chain length Polyhydroxyalkanoate. in the cytosol. PHAPC140, encoded by WP_093914502.1.
- CoA + C14:0-Medium-chain length Polyhydroxyalkanoate. => (R)-3-hydroxytetradecanoyl-coa + Medium-chain length Polyhydroxyalkanoate growing. in the cytosol. DPHAPC140, no gene assigned.
- (R)-3-hydroxy-cis-myristol-7-eoyl-CoA + Medium-chain length Polyhydroxyalkanoate growing. => CoA + C14:1-Medium-chain length Polyhydroxyalkanoate. in the cytosol. PHAPC141, encoded by WP_093914502.1.
- CoA + C14:1-Medium-chain length Polyhydroxyalkanoate. => (R)-3-hydroxy-cis-myristol-7-eoyl-CoA + Medium-chain length Polyhydroxyalkanoate growing. in the cytosol. DPHAPC141, no gene assigned.
- (R)-Hydroxyhexanoyl-CoA + Medium-chain length Polyhydroxyalkanoate growing. => CoA + C6:0-Medium-chain length Polyhydroxyalkanoate in the cytosol. PHAPC60, encoded by WP_093914502.1.
- CoA + C6:0-Medium-chain length Polyhydroxyalkanoate => (R)-Hydroxyhexanoyl-CoA + Medium-chain length Polyhydroxyalkanoate growing. in the cytosol. DPHAPC60, no gene assigned.
- (R)-Hydroxyoctanoyl-CoA + Medium-chain length Polyhydroxyalkanoate growing. => CoA + C8:0-Medium-chain length Polyhydroxyalkanoate. in the cytosol. PHAPC80, encoded by WP_093914502.1.
- CoA + C8:0-Medium-chain length Polyhydroxyalkanoate. => (R)-Hydroxyoctanoyl-CoA + Medium-chain length Polyhydroxyalkanoate growing. in the cytosol. DPHAPC80, no gene assigned.

Subsystem: PHAs Metabolism